Agmatine biosynthesis in Pseudomonas vranovensis

Class: Amine and polyamine biosynthesis. Proteins placed by automatic annotation (unreviewed entries).

Sub-pathway: agmatine from L-arginine
Step 1 of 1: arginine decarboxylase (EC 4.1.1.19). Genes: speA (BHU25_05065, A0A423DYP2)
  L-arginine + H(+) = agmatine + CO2 [RHEA:17641]
